Gluconeogenesis in Chthonomonas calidirosea T49

Genome GCF_000427095.1 (Other_Bacteria); 3 of 6 orthologous groups present.

- PpsA, Phosphoenolpyruvate synthase/pyruvate phosphate dikinase (COG0574; EC 2.7.9.1;EC 2.7.9.2): CCALI_RS07795 (WP_016482934.1, 897 aa)
  pyruvate + phosphate + ATP = phosphoenolpyruvate + AMP + diphosphate + H(+); pyruvate + ATP + H2O = phosphoenolpyruvate + AMP + phosphate + 2 H(+)
- PckA, Phosphoenolpyruvate carboxykinase, ATP-dependent (COG1866; EC 4.1.1.49): CCALI_RS09195 (WP_016483209.1, 521 aa)
  oxaloacetate + ATP = phosphoenolpyruvate + ADP + CO2
- SuhB, Archaeal fructose-1,6-bisphosphatase (COG0483; EC 3.1.3.11): CCALI_RS05480 (WP_016482477.1, 319 aa), CCALI_RS14630 (WP_016481723.1, 264 aa)
  beta-D-fructose 1,6-bisphosphate + H2O = beta-D-fructose 6-phosphate + phosphate
Not found in this genome: PckG (COG1274), Fbp (COG0158), FbpC (COG3855)
